RNA biosynthesis > RNA polymerase II-dependent transcription > SAGA transcription co-activator complex > TAF9 component
Galdieria sulphuraria, MapMan bin assignment (Mercator4 X4, Ensembl Plants 39)

Identifier: 15.3.5.15
Parent bin: RNA biosynthesis > RNA polymerase II-dependent transcription > SAGA transcription co-activator complex

Genes assigned to this bin (1):
- Gasu_29460 (transcription initiation factor TFIID subunit D7)
